Pathway: D-Amino acid metabolism - Erwinia tasmaniensis
KEGG pathway eta00470
Organism: Erwinia tasmaniensis (Prokaryotes > Bacteria > Enterobacteria > Erwinia)
Genes are placed on KEGG's reference pathway by orthology. The organism may not use every step.
Class: Metabolism > Metabolism of other amino acids

[Reactions]
* L-Alanine <=> D-Alanine (R00401, EC 5.1.1.1). Catalysed by alanine racemase: dadB (ETA_15450).
* D-Alanine => D-Alanyl-D-alanine. ATP + 2 D-Alanine <=> ADP + Orthophosphate + D-Alanyl-D-alanine (R01150, EC 6.3.2.4). Catalysed by D-alanine-D-alanine ligase: ddl (ETA_07570).
* D-Glutamine => D-Glutamate. D-Glutamine + H2O <=> D-Glutamate + Ammonia (R01579, EC 3.5.1.2). Catalysed by glutaminase: glsA (ETA_16980).
* D-Glutamate => UDP-N-acetylmuramoyl-L-alanyl-D-glutamate. ATP + UDP-N-acetylmuramoyl-L-alanine + D-Glutamate <=> ADP + Orthophosphate + UDP-N-acetylmuramoyl-L-alanyl-D-glutamate (R02783, EC 6.3.2.9). Catalysed by UDP-N-acetylmuramoylalanine--D-glutamate ligase: murD (ETA_07530).
* N-Acetyl-D-glutamate <=> N-Acetyl-L-glutamate (R13097, EC 5.1.1.25). Catalysed by L-Ala-D/L-Glu epimerase / N-acetyl-D-glutamate racemase: ETA_16470.
* L-Glutamate <=> D-Glutamate (R00260, EC 5.1.1.3). Catalysed by glutamate racemase: murI (ETA_01440).
* D-Phenylalanine => Phenylpyruvate. D-Phenylalanine + H2O + Quinone <=> Phenylpyruvate + Ammonia + Hydroquinone (R01374, EC 1.4.5.1). Catalysed by D-amino-acid dehydrogenase: dadA (ETA_15440).
* D-Cysteine => Pyruvate. D-Cysteine + H2O <=> Hydrogen sulfide + Ammonia + Pyruvate (R01874, EC 4.4.1.15). Catalysed by D-cysteine desulfhydrase: dcyD (ETA_14280).
* LL-2,6-Diaminoheptanedioate <=> meso-2,6-Diaminoheptanedioate (R02735, EC 5.1.1.7). Catalysed by diaminopimelate epimerase: dapF (ETA_02150).
* meso-2,6-Diaminoheptanedioate => L-Lysine. meso-2,6-Diaminoheptanedioate <=> L-Lysine + CO2 (R00451, EC 4.1.1.20). Catalysed by diaminopimelate decarboxylase: lysA (ETA_27780).
